One subsystem of EMBL GEMs Desulfobacca acetoxidans DSM 11109, a genome-scale metabolic model of Desulfobacca acetoxidans DSM 11109: 46 reactions and 1 gene.
The model file names no subsystems; reactions are grouped by the subsystem or pathway that their identifiers have in BiGG, VMH, KEGG or MetaCyc, so a group may be only a fragment of its pathway.

1. LalaDgluMdapDala (pentapeptide) transport via diffusion (extracellular to periplasm)
   L-alanine-D-glutamate-meso-2,6-diaminoheptanedioate-D-alanine [extracellular space] <=> L-alanine-D-glutamate-meso-2,6-diaminoheptanedioate-D-alanine [periplasm]

2. Acetate transport via diffusion (extracellular to periplasm)
   Acetate [extracellular space] <=> Acetate [periplasm]
   Genes: WP_013707154.1

3. Butyrate transport via diffusion (extracellular to periplasm)
   Butyrate (n-C4:0) [extracellular space] <=> Butyrate (n-C4:0) [periplasm]
   Genes: WP_013707154.1

4. Calcium (Ca+2) transport via diffusion (extracellular to periplasm), EC 3.6.3.8
   Calcium [extracellular space] <=> Calcium [periplasm]
   Genes: WP_013707154.1

5. Cadmium (Cd+2) transport via diffusion (extracellular to periplasm)
   Cadmium [extracellular space] <=> Cadmium [periplasm]
   Genes: WP_013707154.1

6. Chitobiose transport via diffusion (extracellular to periplasm)
   N,N'-diacetylchitobiose [extracellular space] <=> N,N'-diacetylchitobiose [periplasm]

7. Chloride (Cl-1) transport via diffusion (extracellular to periplasm)
   Chloride [extracellular space] <=> Chloride [periplasm]
   Genes: WP_013707154.1

8. CO2 transport via diffusion (extracellular to periplasm)
   CO2 [extracellular space] <=> CO2 [periplasm]
   Genes: WP_013707154.1

9. Cobalt (Co+2) transport via diffusion (extracellular to periplasm)
   Co2+ [extracellular space] <=> Co2+ [periplasm]
   Genes: WP_013707154.1

10. Copper (Cu+2) transport via diffusion (extracellular to periplasm)
   Cu2+ [extracellular space] <=> Cu2+ [periplasm]
   Genes: WP_013707154.1

11. D-Alanine transport via diffusion (extracellular to periplasm)
   D-Alanine [extracellular space] <=> D-Alanine [periplasm]

12. Ethanol transport via diffusion (extracellular to periplasm)
   Ethanol [extracellular space] <=> Ethanol [periplasm]
   Genes: WP_013707154.1

13. Iron (II) transport via diffusion (extracellular to periplasm)
   Fe2+ [extracellular space] <=> Fe2+ [periplasm]
   Genes: WP_013707154.1

14. Iron (III) transport via diffusion (extracellular to periplasm)
   Fe3+ [extracellular space] <=> Fe3+ [periplasm]
   Genes: WP_013707154.1

15. Formate transport via diffusion (extracellular to periplasm)
   Formate [extracellular space] <=> Formate [periplasm]
   Genes: WP_013707154.1

16. Fumarate transport via diffusion (extracellular to periplasm)
   Fumarate [extracellular space] <=> Fumarate [periplasm]

17. Glycero-3-phosphoethanolamine transport via diffusion (extracellular to periplasm)
   Sn-Glycero-3-phosphoethanolamine [extracellular space] <=> Sn-Glycero-3-phosphoethanolamine [periplasm]

18. Glycerophoglycerol transport via diffusion (extracellular to periplasm)
   Glycerophosphoglycerol [extracellular space] <=> Glycerophosphoglycerol [periplasm]

19. D-galacturonate transport via diffusion (extracellular to periplasm)
   D-Galacturonate [extracellular space] <=> D-Galacturonate [periplasm]
   Genes: WP_013707154.1

20. D-glucuronat transport via diffusion (extracellular to periplasm)
   D-Glucuronate [extracellular space] <=> D-Glucuronate [periplasm]
   Genes: WP_013707154.1

21. Glycerol-3-phosphate transport via diffusion (extracellular to periplasm)
   Glycerol 3-phosphate [extracellular space] <=> Glycerol 3-phosphate [periplasm]

22. Glycerol transport via diffusion (extracellular to periplasm)
   Glycerol [extracellular space] <=> Glycerol [periplasm]
   Genes: WP_013707154.1

23. H2O transport via diffusion (extracellular to periplasm)
   H2O [extracellular space] <=> H2O [periplasm]
   Genes: WP_013707154.1 (can also be spontaneous)

24. Hydrogen transport via diffusion (extracellular to periplasm)
   H2 [extracellular space] <=> H2 [periplasm]
   Genes: WP_013707154.1

25. Proton transport via diffusion (extracellular to periplasm)
   H+ [extracellular space] <=> H+ [periplasm]
   Genes: WP_013707154.1

26. Hypoxanthine transport via diffusion (extracellular to periplasm)
   Hypoxanthine [extracellular space] <=> Hypoxanthine [periplasm]
   Genes: WP_013707154.1

27. L-isoleucine transport via diffusion (extracellular to periplasm)
   L-Isoleucine [extracellular space] <=> L-Isoleucine [periplasm]
   Genes: WP_013707154.1

28. Potassium transport via diffusion (extracellular to periplasm)
   Potassium [extracellular space] <=> Potassium [periplasm]
   Genes: WP_013707154.1

29. L-leucine transport via diffusion (extracellular to periplasm)
   L-Leucine [extracellular space] <=> L-Leucine [periplasm]
   Genes: WP_013707154.1

30. Methanol transport via diffusion (extracellular to periplasm)
   Methanol [extracellular space] <=> Methanol [periplasm]
   Genes: WP_013707154.1

31. Magnesium (Mg+2) transport via diffusion (extracellular to periplasm)
   Magnesium [extracellular space] <=> Magnesium [periplasm]
   Genes: WP_013707154.1

32. Manganese (Mn+2) transport via diffusion (extracellular to periplasm)
   Mn2+ [extracellular space] <=> Mn2+ [periplasm]
   Genes: WP_013707154.1

33. Molybdate transport via diffusion (extracellular to periplasm)
   Molybdate [extracellular space] <=> Molybdate [periplasm]
   Genes: WP_013707154.1

34. Sodium transport via diffusion (extracellular to periplasm)
   Sodium [extracellular space] <=> Sodium [periplasm]
   Genes: WP_013707154.1

35. Ammonia transport via diffusion (extracellular to periplasm)
   Ammonium [extracellular space] <=> Ammonium [periplasm]
   Genes: WP_013707154.1 (can also be spontaneous)

36. Nickel transport via diffusion (extracellular to periplasm)
   Nickel [extracellular space] <=> Nickel [periplasm]
   Genes: WP_013707154.1

37. Nitrite transport via diffusion (extracellular to periplasm)
   Nitrite [extracellular space] <=> Nitrite [periplasm]
   Genes: WP_013707154.1

38. Nitrate transport via diffusion (extracellular to periplasm)
   Nitrate [extracellular space] <=> Nitrate [periplasm]
   Genes: WP_013707154.1

39. Orotate transport via diffusion (extracellular to periplasm)
   Orotate [extracellular space] <=> Orotate [periplasm]

40. Phosphate transport via diffusion (extracellular to periplasm)
   Phosphate [extracellular space] <=> Phosphate [periplasm]
   Genes: WP_013707154.1

41. Propionate transport via diffusion
   Propionate (n-C3:0) [extracellular space] <=> Propionate (n-C3:0) [periplasm]
   Genes: WP_013707154.1

42. Pyruvate transport via diffusion (extracellular to periplasm)
   Pyruvate [extracellular space] <=> Pyruvate [periplasm]
   Genes: WP_013707154.1

43. Sulfate transport via diffusion (extracellular to periplasm)
   Sulfate [extracellular space] <=> Sulfate [periplasm]
   Genes: WP_013707154.1

44. L-threonine transport via diffusion (extracellular to periplasm)
   L-Threonine [extracellular space] <=> L-Threonine [periplasm]

45. L-valine transport via diffusion (extracellular to periplasm)
   L-Valine [extracellular space] <=> L-Valine [periplasm]
   Genes: WP_013707154.1

46. Zinc (Zn+2) transport via diffusion (extracellular to periplasm)
   Zinc [extracellular space] <=> Zinc [periplasm]
   Genes: WP_013707154.1

Subsystem: Transport, Outer Membrane Porin